L-proline biosynthesis in Floccifex porci

Class: Amino-acid biosynthesis. Proteins placed by automatic annotation (unreviewed entries).

Sub-pathway: L-glutamate 5-semialdehyde from L-glutamate
Step 1 of 2: glutamate 5-kinase (EC 2.7.2.11). Genes: proB (FYJ50_01845, A0A7X2T2U9)
  L-glutamate + ATP = L-glutamyl 5-phosphate + ADP [RHEA:14877]
Step 2 of 2: glutamate-5-semialdehyde dehydrogenase (EC 1.2.1.41). Genes: proA (FYJ50_01840, A0A7X2T3D0)
  L-glutamate 5-semialdehyde + phosphate + NADP(+) = L-glutamyl 5-phosphate + NADPH + H(+) [RHEA:19541]

Sub-pathway: L-proline from L-glutamate 5-semialdehyde
Step 1 of 1: pyrroline-5-carboxylate reductase (EC 1.5.1.2). Genes: proC (FYJ50_05930, A0A7X2N3A3)
  L-proline + NAD(+) = (S)-1-pyrroline-5-carboxylate + NADH + 2 H(+) [RHEA:14105]
  L-proline + NADP(+) = (S)-1-pyrroline-5-carboxylate + NADPH + 2 H(+) [RHEA:14109]
